Organism: Flavobacterium branchiophilum FL-15. Proteins placed by automatic annotation (unreviewed entries).

Sub-pathway: protein N(6)-(lipoyl)lysine from octanoyl-[acyl-carrier-protein]
Step 1 of 2: lipoyl(octanoyl) transferase (EC 2.3.1.181). Genes: lipB (FBFL15_2419, G2Z3H8)
  octanoyl-[ACP] + L-lysyl-[protein] = N(6)-octanoyl-L-lysyl-[protein] + holo-[ACP] + H(+) [RHEA:17665]
Step 2 of 2: lipoyl synthase (EC 2.8.1.8). Genes: lipA (FBFL15_2149, G2Z2K0)
  [[Fe-S] cluster scaffold protein carrying a second [4Fe-4S](2+) cluster] + N(6)-octanoyl-L-lysyl-[protein] + 2 oxidized [2Fe-2S]-[ferredoxin] + 2 S-adenosyl-L-methionine + 4 H(+) = [[Fe-S] cluster scaffold protein] + N(6)-[(R)-dihydrolipoyl]-L-lysyl-[protein] + 4 Fe(3+) + 2 hydrogen sulfide + 2 5'-deoxyadenosine + 2 L-methionine + 2 reduced [2Fe-2S]-[ferredoxin] [RHEA:16585]

Pathway: protein lipoylation via endogenous pathway (protein modification) in Flavobacterium branchiophilum FL-15.
